Mycolic acid biosynthesis in Nocardioides seonyuensis

Class: Lipid metabolism. Proteins placed by automatic annotation (unreviewed entries).

Member: enoyl-[acyl-carrier-protein] reductase (NADH) (EC 1.3.1.9). Genes: fabI (EXE58_17975, A0A4P7IK46)
  a 2,3-saturated acyl-[ACP] + NAD(+) = a (2E)-enoyl-[ACP] + NADH + H(+) [RHEA:10240]
